MapMan bin: External stimuli response > pathogen > defense mechanisms > systemic acquired resistance (SAR) > regulatory protein (SNI1)
Species: Oryza sativa ssp. indica
Database: MapMan bin assignment (PLAZA 5.0)
Identifier: 26.9.3.1.3
Parent bin: External stimuli response > pathogen > defense mechanisms > systemic acquired resistance (SAR)

Genes assigned to this bin (1):
- OsR498G0203539800.01
